C5-Branched dibasic acid metabolism - Paracoccus versutus
KEGG pathway pver00660
Organism: Paracoccus versutus (Prokaryotes > Bacteria > Alphaproteobacteria > Paracoccus)
Projected from a reference pathway through KEGG orthologs, so not all of it need apply to this organism.
Class: Metabolism > Carbohydrate metabolism

## Isoleucine biosynthesis, pyruvate => 2-oxobutanoate (module M00535, partly present)
(1) Pyruvate => (R)-2-Methylmalate. Reaction R07399. No gene is listed for this step.
(2) (R)-2-Methylmalate <=> 2-Methylmaleate. (R)-2-Methylmalate <=> 2-Methylmaleate + H2O (R03896, EC 4.2.1.35). Catalysed by 3-isopropylmalate/(R)-2-methylmalate dehydratase large subunit: leuC (E3U25_21505); 3-isopropylmalate/(R)-2-methylmalate dehydratase small subunit: leuD (E3U25_21495).
(3) 2-Methylmaleate <=> D-erythro-3-Methylmalate. 2-Methylmaleate + H2O <=> D-erythro-3-Methylmalate (R03898, EC 4.2.1.35). Catalysed by 3-isopropylmalate/(R)-2-methylmalate dehydratase large subunit: leuC; 3-isopropylmalate/(R)-2-methylmalate dehydratase small subunit: leuD.
(4) D-erythro-3-Methylmalate <=> 2-Oxobutanoate. 2-Oxobutanoate + CO2 + NADH + H+ <=> D-erythro-3-Methylmalate + NAD+ (R00994, EC 1.1.1.85). Catalysed by 3-isopropylmalate dehydrogenase: leuB (E3U25_18320).

## Further reactions
  Pyruvate => Parapyruvate. Parapyruvate <=> 2 Pyruvate (R00008, EC 4.1.3.17). Catalysed by 4-hydroxy-4-methyl-2-oxoglutarate aldolase: E3U25_02920.
  Pyruvate => (S)-2-Acetolactate. (S)-2-Acetolactate + CO2 <=> 2 Pyruvate (R00226, EC 2.2.1.6). Catalysed by acetolactate synthase I/II/III large subunit: E3U25_00710, E3U25_11135, E3U25_22645, E3U25_23210; acetolactate synthase I/III small subunit: ilvN (E3U25_23205).
  L-threo-3-Methylaspartate <=> L-Glutamate (R00262, EC 5.4.99.1). Catalysed by methylaspartate mutase sigma subunit: E3U25_16965.
  Propanoyl-CoA + Glyoxylate <=> L-erythro-3-Methylmalyl-CoA (R00934, EC 4.1.3.24). Catalysed by malyl-CoA/(S)-citramalyl-CoA lyase: E3U25_16380.
  L-erythro-3-Methylmalyl-CoA <=> 2-Methylfumaryl-CoA. L-erythro-3-Methylmalyl-CoA <=> 2-Methylfumaryl-CoA + H2O (R05076, EC 4.2.1.148). Catalysed by 2-methylfumaryl-CoA hydratase: E3U25_22195.
  Itaconate <=> Itaconyl-CoA. ATP + Itaconate + CoA <=> ADP + Orthophosphate + Itaconyl-CoA (R02404, EC 6.2.1.5). Catalysed by succinyl-CoA synthetase alpha subunit: sucD (E3U25_22155); succinyl-CoA synthetase beta subunit: sucC (E3U25_22165).
  Itaconyl-CoA <=> Itaconate. Succinyl-CoA + Itaconate <=> Succinate + Itaconyl-CoA (R02407, EC 2.8.3.-). Catalysed by itaconate CoA-transferase: E3U25_08640.
  (3S)-Citramalyl-CoA <=> Pyruvate. (3S)-Citramalyl-CoA <=> Acetyl-CoA + Pyruvate (R00237, EC 4.1.3.25). Catalysed by malyl-CoA/(S)-citramalyl-CoA lyase: E3U25_16380.
  (S)-2-Methylmalate <=> (3S)-Citramalyl-CoA. Succinyl-CoA + (S)-2-Methylmalate <=> Succinate + (3S)-Citramalyl-CoA (R03154, EC 2.8.3.22). Catalysed by itaconate CoA-transferase: E3U25_08640.
